Organism: Gordonia otitidis NBRC 100426. Proteins placed by automatic annotation (unreviewed entries).

Member: diacylglycerol O-acyltransferase (EC 2.3.1.20). Genes: GOOTI_069_00070 (H5TJA1), GOOTI_105_00010 (H5TLH8), GOOTI_134_00040 (H5TNI9), GOOTI_152_00200 (H5TP63), GOOTI_239_00290 (H5TTH4)
  an acyl-CoA + a 1,2-diacyl-sn-glycerol = a triacyl-sn-glycerol + CoA [RHEA:10868]

Pathway: triacylglycerol biosynthesis (glycerolipid metabolism) in Gordonia otitidis NBRC 100426.
